One subsystem of AGORA2 Fusobacterium nucleatum CTI 2, a genome-scale metabolic model of Fusobacterium nucleatum CTI 2, version 2.01: 13 reactions and 11 genes.

1. adenylsuccinate lyase, EC 4.3.2.2
   N6-(1,2-Dicarboxyethyl)-AMP ⇌ AMP + Fumarate  (cytosol)
   Genes: HMPREF1539_RS07430 or HMPREF1539_RS07430

2. adenylosuccinate lyase, EC 4.3.2.2
   (S)-2-[5-Amino-1-(5-phospho-D-ribosyl)imidazole-4-carboxamido]succinate ⇌ 5-Amino-1-(5-Phospho-D-ribosyl)imidazole-4-carboxamide + Fumarate  (cytosol)
   Genes: HMPREF1539_RS07430

3. Phosphoribosylaminoimidazolecarboxamide Formyltransferase, EC 2.1.2.3
   10-Formyltetrahydrofolate + 5-Amino-1-(5-Phospho-D-ribosyl)imidazole-4-carboxamide ⇌ 5-Formamido-1-(5-phospho-D-ribosyl)imidazole-4-carboxamide + 5,6,7,8-Tetrahydrofolate  (cytosol)
   Genes: HMPREF1539_RS04415

4. IMP Cyclohydrolase, EC 2.1.2.3, 3.5.4.10
   H2O + IMP ⇌ 5-Formamido-1-(5-phospho-D-ribosyl)imidazole-4-carboxamide  (cytosol)
   Genes: HMPREF1539_RS04415

5. 1-(5-Phosphoribosyl)-5-amino-4-imidazolecarboxamide:pyrophosphate phosphoribosyltransferase
   5-Amino-4-imidazolecarboxyamide + 5-Phospho-alpha-D-ribose 1-diphosphate → 5-Amino-1-(5-Phospho-D-ribosyl)imidazole-4-carboxamide + H+ + Diphosphate  (cytosol)
   Genes: HMPREF1539_RS09225 or HMPREF1539_RS01875

6. Glutamine Phosphoribosyldiphosphate Amidotransferase, EC 2.4.2.14
   L-glutamine + H2O + 5-Phospho-alpha-D-ribose 1-diphosphate → L-glutamate + Diphosphate + 5-Phospho-beta-D-ribosylamine  (cytosol)
   Genes: HMPREF1539_RS04390

7. phosphoribosylglycinamide synthetase, EC 6.3.4.13
   ATP + Glycine + 5-Phospho-beta-D-ribosylamine → ADP + N1-(5-Phospho-D-ribosyl)glycinamide + H+ + phosphate  (cytosol)
   Genes: HMPREF1539_RS04425

8. phosphoribosylglycinamide formyltransferase, irreversible, EC 2.1.2.2
   10-Formyltetrahydrofolate + N1-(5-Phospho-D-ribosyl)glycinamide → N2-Formyl-N1-(5-phospho-D-ribosyl)glycinamide + H+ + 5,6,7,8-Tetrahydrofolate  (cytosol)
   Genes: HMPREF1539_RS04400

9. Phosphoribosylformylglycinamidine Synthase, EC 6.3.5.3
   ATP + N2-Formyl-N1-(5-phospho-D-ribosyl)glycinamide + L-glutamine + H2O → ADP + 2-(Formamido)-N1-(5-phospho-D-ribosyl)acetamidine + L-glutamate + H+ + phosphate  (cytosol)
   Genes: HMPREF1539_RS04375 and HMPREF1539_RS04375

10. phosphoribosylaminoimidazole synthase, EC 6.3.3.1
   ATP + 2-(Formamido)-N1-(5-phospho-D-ribosyl)acetamidine → ADP + 5-amino-1-(5-phospho-D-ribosyl)imidazole + 2 H+ + phosphate  (cytosol)
   Genes: HMPREF1539_RS04395

11. Phosphoribosylaminoimidazole carboxylase, EC 4.1.1.21
   5-amino-1-(5-phospho-D-ribosyl)imidazole + ATP + Bicarbonate → 5-amino-1-(5-phospho-D-ribosyl)imidazole-4-carboxylate + ADP + H+ + phosphate  (cytosol)

12. phosphoribosylaminoimidazole carboxylase (mutase rxn), EC 5.4.99.18
   5-amino-1-(5-phospho-D-ribosyl)imidazole-4-carboxylate ⇌ 5-phosphoribosyl-5-carboxyaminoimidazole  (cytosol)
   Genes: HMPREF1539_RS04380

13. phosphoribosylaminoimidazolesuccinocarboxamide synthase, EC 6.3.2.6
   5-amino-1-(5-phospho-D-ribosyl)imidazole-4-carboxylate + L-aspartate + ATP → (S)-2-[5-Amino-1-(5-phospho-D-ribosyl)imidazole-4-carboxamido]succinate + ADP + H+ + phosphate  (cytosol)
   Genes: HMPREF1539_RS04385

Genes: HMPREF1539_RS07430, HMPREF1539_RS09225, HMPREF1539_RS01875, HMPREF1539_RS04415, HMPREF1539_RS04380, HMPREF1539_RS04400, HMPREF1539_RS04390, HMPREF1539_RS04425, HMPREF1539_RS04395, HMPREF1539_RS04385, HMPREF1539_RS04375

Subsystem: Purine synthesis